Glutathione metabolism in Pontibacter ramchanderi

Class: Sulfur metabolism. Proteins placed by automatic annotation (unreviewed entries).

Member: gamma-glutamyltransferase (EC 2.3.2.2); glutathione gamma-glutamate hydrolase (EC 3.4.19.13). Genes: BD749_3189 (A0A2N3U9A3)
  an N-terminal (5-L-glutamyl)-[peptide] + an alpha-amino acid = 5-L-glutamyl amino acid + an N-terminal L-alpha-aminoacyl-[peptide] [RHEA:23904]
  glutathione + H2O = L-cysteinylglycine + L-glutamate [RHEA:28807]
  an S-substituted glutathione + H2O = an S-substituted L-cysteinylglycine + L-glutamate [RHEA:59468]
